Thiamine diphosphate biosynthesis in Petrimonas mucosa

Class: Cofactor biosynthesis. Proteins placed by automatic annotation (unreviewed entries).

Sub-pathway: thiamine diphosphate from thiamine phosphate
Step 1 of 1: thiamine-phosphate kinase (EC 2.7.4.16). Genes: thiL (ING2E5A_1025, A0A1G4G5Y4)
  thiamine phosphate + ATP = thiamine diphosphate + ADP [RHEA:15913]
